Organism: Cardamine hirsuta
Source: MapMan bin assignment (PLAZA 5.0)

GET3-recruitment component (1):
CARHR277070

Component SGT2 (1):
CARHR259410

MapMan bin: Protein translocation > endoplasmic reticulum > GET post-translational insertion system > GET4-GET5 scaffold subcomplex
Identifier: 23.3.2.3
Parent bin: Protein translocation > endoplasmic reticulum > GET post-translational insertion system
Child terms with annotated genes: Protein translocation > endoplasmic reticulum > GET post-translational insertion system > GET4-GET5 scaffold subcomplex > GET3-recruitment component GET4 (1); Protein translocation > endoplasmic reticulum > GET post-translational insertion system > GET4-GET5 scaffold subcomplex > component SGT2 (1)
